A KEGG organism pathway
Organism: Methanobacterium subterraneum (Prokaryotes > Archaea > Methanobacteriota > Methanobacterium)
Genes are placed on KEGG's reference pathway by orthology. The organism may not use every step.

[Reactions]
D-Glucose 1-phosphate => dTDP-glucose. dTTP + D-Glucose 1-phosphate <=> Diphosphate + dTDP-glucose (R02328, EC 2.7.7.24). Catalysed by glucose-1-phosphate thymidylyltransferase: BK009_04475; UDP-N-acetylglucosamine diphosphorylase / glucose-1-phosphate thymidylyltransferase / UDP-N-acetylgalactosamine diphosphorylase / glucosamine-1-phosphate N-acetyltransferase / galactosamine-1-phosphate N-acetyltransferase: BK009_00040.
dTDP-glucose => dTDP-4-oxo-6-deoxy-D-glucose. dTDP-glucose <=> dTDP-4-oxo-6-deoxy-D-glucose + H2O (R06513, EC 4.2.1.46). Catalysed by dTDP-glucose 4,6-dehydratase: BK009_11695.

The pathway described above: Acarbose and validamycin biosynthesis - Methanobacterium subterraneum
KEGG pathway msub00525
Class: Metabolism > Biosynthesis of other secondary metabolites
